Cysteine Metabolism in Psychroserpens damuponensis JCM 17632
Subsystem of EMBL GEMs Psychroserpens damuponensis JCM 17632, a genome-scale metabolic model of Psychroserpens damuponensis JCM 17632. It holds 10 reactions and 21 genes.
The model file names no subsystems; reactions are grouped by the subsystem or pathway that their identifiers have in BiGG, VMH, KEGG or MetaCyc, so a group may be only a fragment of its pathway.

1. Alanyl aminopeptidase (cys-gly) (AMPTASECG), EC 3.4.13.18
   Cys-Gly + H2O -> L-Cysteine + Glycine  (cytosol)
   Genes: WP_040279050.1 or WP_040280915.1 or WP_040282037.1

2. Cysteine Desulfhydrase (CYSDS), EC 4.4.1.8
   L-Cysteine + H2O -> Hydrogen sulfide + Ammonium + Pyruvate  (cytosol)
   Genes: WP_040281163.1 or WP_040281231.1 or WP_084203451.1

3. Cysteine synthase (CYSS), EC 2.5.1.65
   O-Acetyl-L-serine + Hydrogen sulfide -> Acetate + L-Cysteine + H+  (cytosol)
   Genes: WP_040278527.1 or WP_040281233.1

4. Cysteine desulfurase (CYSDSF)
   L-Cysteine -> L-Alanine + Sulfur  (cytosol)
   Genes: WP_040282037.1

5. Cysteine transaminase (CYSTA), EC 2.6.1.3
   2-Oxoglutarate + L-Cysteine <-> L-Glutamate + Mercaptopyruvate  (cytosol)
   Genes: WP_040281216.1

6. Sulfate adenyltransferase (SADT2), EC 2.7.7.4
   ATP + GTP + H2O + Sulfate -> Adenosine 5'-phosphosulfate + GDP + Phosphate + Diphosphate  (cytosol)
   Genes: WP_040280762.1 or (WP_040279614.1 and WP_040279615.1)

7. Adenylyl-sulfate kinase (ADSK), EC 2.7.1.25
   Adenosine 5'-phosphosulfate + ATP -> ADP + H+ + 3'-Phosphoadenylyl sulfate  (cytosol)
   Genes: WP_040278221.1 or WP_040279613.1 or (WP_040279614.1 and WP_040279615.1)

8. Phosphoadenylyl-sulfate reductase (thioredoxin) (PAPSR), EC 1.8.4.8
   3'-Phosphoadenylyl sulfate + Reduced thioredoxin -> 2 H+ + Adenosine 3',5'-bisphosphate + Sulfite + Oxidized thioredoxin  (cytosol)
   Genes: WP_040280391.1 or WP_040281229.1 or (WP_040279233.1 and WP_040281229.1) or (WP_040280391.1 and WP_040281229.1) or (WP_040281229.1 and WP_040281356.1)

9. 3',5'-bisphosphate nucleotidase (BPNT), EC 3.1.3.7
   H2O + Adenosine 3',5'-bisphosphate -> AMP + Phosphate  (cytosol)
   Genes: WP_040279611.1 or WP_040281458.1

10. Serine O-acetyltransferase (SERAT), EC 2.3.1.30
   Acetyl-CoA + L-Serine <-> O-Acetyl-L-serine + Coenzyme A  (cytosol)
   Genes: WP_040279430.1